A KEGG organism pathway
Organism: Antarctobacter heliothermus (Prokaryotes > Bacteria > Alphaproteobacteria > Antarctobacter)
The steps and any description are KEGG's general ones. This genome's genes are matched to them by orthology.

[Genes]
- ANTHELSMS3_04696: putative acyl transferase [K03818; EC 2.3.1.-]
- ANTHELSMS3_03036: serine acetyltransferase [K00640; EC 2.3.1.30]
- ANTHELSMS3_00863: serine acetyltransferase [K00640; EC 2.3.1.30]
- epsL (ANTHELSMS3_00804): putative sugar transferase EpsL [K16566]
- ANTHELSMS3_04888: N-glycosyltransferase [K16557; EC 2.4.-.-]
- ANTHELSMS3_04830: glycosyl transferase [K16558; EC 2.-.-.-]
- ANTHELSMS3_04889: putative glycosyl transferase [K16556; EC 2.4.-.-]
- kfoC (ANTHELSMS3_04825): chondroitin synthase [K16555; EC 2.4.-.-]
- epsJ (ANTHELSMS3_04823): putative glycosyltransferase EpsJ [K16564; EC 2.4.-.-]

The pathway described above: Exopolysaccharide biosynthesis - Antarctobacter heliothermus
KEGG pathway aht00543
Class: Metabolism > Glycan biosynthesis and metabolism
